1,6-anhydro-N-acetylmuramate degradation in Sphingomonas hengshuiensis

Class: Amino-sugar metabolism. Proteins placed by automatic annotation (unreviewed entries).

Member: anhydro-N-acetylmuramic acid kinase (EC 2.7.1.170). Genes: anmK (TS85_03710, A0A7U4J6P8)
  1,6-anhydro-N-acetyl-beta-muramate + ATP + H2O = N-acetyl-D-muramate 6-phosphate + ADP + H(+) [RHEA:24952]
